Escherichia coli IAI1
=====================

Carbohydrate-active enzymes of this genome, by CAZy family (locus or protein name [GenBank protein]).
Taxonomy ID: 585034
Lineage: cellular organisms; Bacteria; Pseudomonadati; Pseudomonadota; Gammaproteobacteria; Enterobacterales; Enterobacteriaceae; Escherichia; Escherichia coli
Glycoside Hydrolases (GH) in 47 proteins; GlycosylTransferases (GT) in 41 proteins; Carbohydrate Esterases (CE) in 4 proteins; Carbohydrate-Binding Modules (CBM) in 5 proteins

GH1
  ECIAI1_2808 [CAQ99633.1]
  ECIAI1_3020 [CAQ99835.1]
  ECIAI1_3901 [CAR00695.1]
  ECIAI1_1546 [CAQ98403.1]
GH2
  ECIAI1_0345 [CAQ97219.1]
  ECIAI1_1668 (UidA) [CAQ98525.1]
  ECIAI1_3223 (EbgA) [CAR00037.1]
GH3
  ECIAI1_2210 [CAQ99055.1]
  ECIAI1_1144 (NagZ) [CAQ98006.1]
GH4
  ECIAI1_4349 [CAR01094.1]
  ECIAI1_1794 (ChbF) [CAQ98651.1]
GH8
  ECIAI1_3682 (BcsZ) [CAR00480.1]
GH13
  ECIAI1_2013 (AmyA) [CAQ98864.1]
  ECIAI1_3738 (MalS) [CAR00535.1]
  ECIAI1_1334 (YcjM) [CAQ98193.1]
  ECIAI1_4471 (TreC) [CAR01213.1]
GH23
  ECIAI1_2613 (YfhD) [CAQ99451.1]
  ECIAI1_3096 [CAQ99911.1]
  ECIAI1_4616 [CAR01356.1]
  ECIAI1_1211 (EmtA) [CAQ98072.1]
GH23+CBM50+CBM50
  ECIAI1_0219 [CAQ97094.1]
GH24
  ECIAI1_0777 [CAQ97642.1]
  ECIAI1_1597 [CAQ98454.1]
GH25
  ECIAI1_2176 (YegX) [CAQ99022.1]
GH31
  ECIAI1_4078 [CAR00849.1]
  ECIAI1_3830 (YicI) [CAR00626.1]
GH32
  ECIAI1_2428 (CscA) [CAQ99270.1]
GH37
  ECIAI1_1216 (TreA) [CAQ98076.1]
  ECIAI1_3669 (TreF) [CAR00467.1]
GH38
  ECIAI1_1941 [CAQ98794.1]
  ECIAI1_0705 [CAQ97573.1]
GH63
  ECIAI1_3227 (YgjK) [CAR00041.1]
GH65
  ECIAI1_1341 (YcjT) [CAQ98200.1]
GH73
  ECIAI1_3736 [CAR00533.1]
  ECIAI1_1117 (FlgJ) [CAQ97981.1]
GH77
  ECIAI1_3560 (MalQ) [CAR00359.1]
GH102
  ECIAI1_2923 (MltA) [CAQ99741.1]
GH103
  ECIAI1_2793 (MltB) [CAQ99618.1]
GH104
  ECIAI1_2650 [CAQ99488.1]
GH186
  ECIAI1_1084 (MdoG) [CAQ97948.1]
  ECIAI1_1419 (MdoD) [CAQ98277.1]
GHnc
  ECIAI1_2966 [CAQ99781.1]
  ECIAI1_1132 (YceG) [CAQ97996.1]
GT2
  ECIAI1_3684 (BcsA) [CAR00482.1]
  ECIAI1_0362 [CAQ97235.1]
  ECIAI1_2112 [CAQ98960.1]
  ECIAI1_2130 [CAQ98978.1]
  ECIAI1_2330 [CAQ99173.1]
  ECIAI1_3788 [CAR00585.1]
  ECIAI1_3795 [CAR00592.1]
  ECIAI1_2135 (WcaA) [CAQ98982.1]
  ECIAI1_1085 (MdoH) [CAQ97949.1]
GT4
  ECIAI1_2097 (WbdC) [CAQ98945.1]
  ECIAI1_2110 [CAQ98958.1]
  ECIAI1_2125 (WcaI) [CAQ98973.1]
  ECIAI1_2098 [CAQ98946.1]
  ECIAI1_2119 [CAQ98967.1]
  ECIAI1_2132 [CAQ98980.1]
  ECIAI1_3801 (WaaG) [CAR00598.1]
GT4+GT4+GT4
  ECIAI1_2099 [CAQ98947.1]
GT5
  ECIAI1_3575 (GlgA) [CAR00374.1]
GT8
  ECIAI1_3796 [CAR00593.1]
  ECIAI1_3798 [CAR00595.1]
  ECIAI1_3799 [CAR00596.1]
GT9
  ECIAI1_3792 [CAR00589.1]
  ECIAI1_3793 [CAR00590.1]
  ECIAI1_3802 (WaaQ) [CAR00599.1]
GT19
  ECIAI1_0182 (LpxB) [CAQ97069.1]
GT20
  ECIAI1_1981 (OtsA) [CAQ98834.1]
GT26
  ECIAI1_3982 (RffM) [CAR00767.1]
GT28
  ECIAI1_0089 (MurG) [CAQ96979.1]
GT30
  ECIAI1_3803 (KdtA) [CAR00600.1]
GT35
  ECIAI1_3574 (GlgP) [CAR00373.1]
  ECIAI1_3561 (MalP) [CAR00360.1]
GT51
  ECIAI1_0147 [CAQ97036.1]
  ECIAI1_2571 [CAQ99411.1]
  ECIAI1_3356 (MtgA) [CAR00170.1]
  ECIAI1_3535 [CAR00335.1]
GT56
  ECIAI1_3980 [CAR00765.1]
GT83
  ECIAI1_2334 [CAQ99176.1]
GT119
  ECIAI1_0618 (MrdB) [CAQ97488.1]
  ECIAI1_0088 (FtsW) [CAQ96978.1]
GT120
  ECIAI1_3981 (WzyE) [CAR00766.1]
GT121
  ECIAI1_3794 (WaaL) [CAR00591.1]
CE8
  ECIAI1_0742 [CAQ97609.1]
CE9
  ECIAI1_0655 (NagA) [CAQ97523.1]
  ECIAI1_3285 [CAR00099.1]
CE11
  ECIAI1_0096 (LpxC) [CAQ96985.1]
CBM34+GH13
  ECIAI1_1931 [CAQ98784.1]
  ECIAI1_0403 (MalZ) [CAQ97275.1]
CBM48+GH13
  ECIAI1_3577 (GlgX) [CAR00376.1]
  ECIAI1_3578 (GlgB) [CAR00377.1]